Organism: Anopheles quadriannulatus. Proteins placed by automatic annotation (unreviewed entries).

Member: cholesterol 7-desaturase (EC 1.14.19.21). Genes: AQUA003946 (A0A182X2C7)
  cholesterol + NADPH + O2 + H(+) = 7-dehydrocholesterol + NADP(+) + 2 H2O [RHEA:45024]
  cholesterol + NADH + O2 + H(+) = 7-dehydrocholesterol + NAD(+) + 2 H2O [RHEA:51644]

Pathway: dafachronic acid biosynthesis (steroid hormone biosynthesis) in Anopheles quadriannulatus.
